Organism: Peteryoungia ipomoeae. Proteins placed by automatic annotation (unreviewed entries).

Sub-pathway: 2,5-dioxopentanoate from D-glucarate
Step 2 of 2: 5-dehydro-4-deoxyglucarate dehydratase (EC 4.2.1.41). Genes: kdgD (FAA97_17715, A0A4S8NXJ8)
  5-dehydro-4-deoxy-D-glucarate + H(+) = 2,5-dioxopentanoate + CO2 + H2O [RHEA:24608]

Pathway: D-glucarate degradation (carbohydrate acid metabolism) in Peteryoungia ipomoeae.
